Propanoate metabolism in Exiguobacterium antarcticum (strain B7)
Subsystem of Path2Models BMID000000142685, a genome-scale metabolic model of Exiguobacterium antarcticum (strain B7). It holds 13 reactions and 15 genes.
The model assigns no subsystems; reactions are grouped by the KEGG pathway of their KEGG reaction, so a group may be only a fragment of its pathway. Arrows are two-way because the pipeline did not curate directions.

1. Acetyl-CoA:acetyl-CoA C-acetyltransferase, EC 2.3.1.16, 2.3.1.9
   CoA + acetoacetyl-CoA(4-) <=> 2 acetyl-CoA(4-)  (intracellular)
   Genes: Eab7_1131

2. Acetyl-CoA:carbon-dioxide ligase (ADP-forming), EC 6.4.1.2
   H(+) + malonyl-CoA(5-) + ADP + phosphate <=> acetyl-CoA(4-) + ATP + bicarbonate  (intracellular)
   Genes: Eab7_0870 or Eab7_0871 or Eab7_2059 or Eab7_2060

3. Methylmalonyl-CoA epimerase, EC 5.1.99.1
   (R)-methylmalonyl-CoA(5-) <=> (S)-methylmalonyl-CoA(5-)  (intracellular)
   Genes: Eab7_0513

4. 3-Hydroxypropionyl-CoA hydro-lyase, EC 4.2.1.116, 4.2.1.17
   H2O + acryloyl-CoA(4-) <=> 3-hydroxypropanoyl-CoA(4-)  (intracellular)
   Genes: Eab7_0370

5. glycerone-phosphate phosphate-lyase (methylglyoxal-forming), EC 4.2.3.3
   methylglyoxal + phosphate <=> glycerone phosphate  (intracellular)
   Genes: Eab7_0694

6. ATP:propanoate adenylyltransferase, EC 2.8.3.1, 6.2.1.1, 6.2.1.17
   H(+) + ATP + propionate <=> diphosphate(3-) + propanoyl-AMP(1-)  (intracellular)
   Genes: Eab7_2083

7. Propionyladenylate:CoA propionyltransferase, EC 6.2.1.1, 6.2.1.17
   H(+) + AMP + propionyl-CoA(4-) <=> CoA + propanoyl-AMP(1-)  (intracellular)
   Genes: Eab7_2083

8. ATP:propanoate phosphotransferase, EC 2.7.2.1, 2.7.2.15
   ATP + propionate <=> propanoyl phosphate + ADP  (intracellular)
   Genes: Eab7_2072

9. propanoyl-CoA:phosphate propanoyltransferase, EC 2.3.1.8, 2.3.1.n10
   CoA + propanoyl phosphate <=> propionyl-CoA(4-) + phosphate  (intracellular)
   Genes: Eab7_0206

10. propanoyl-CoA:formate C-propanoyltransferase, EC 2.3.1.54
   formate + propionyl-CoA(4-) <=> CoA + 2-oxobutanoate  (intracellular)
   Genes: Eab7_0581

11. 2-Hydroxybutyrate:NAD+ oxidoreductase, EC 1.1.1.27
   H(+) + NADH(2-) + 2-oxobutanoate <=> 2-hydroxybutyrate + NAD(+)  (intracellular)
   Genes: Eab7_0839

12. Succinate:CoA ligase (ADP-forming), EC 6.2.1.4, 6.2.1.5
   ADP + phosphate + succinyl-CoA(5-) <=> CoA + succinate(2-) + ATP  (intracellular)
   Genes: Eab7_1741 or Eab7_1742

13. Succinate:CoA ligase (GDP-forming), EC 6.2.1.4
   H(+) + CoA + succinate(2-) + GTP <=> GDP(2-) + phosphate + succinyl-CoA(5-)  (intracellular)
   Genes: Eab7_1741 or Eab7_1742